A KEGG organism pathway
Organism: Cytobacillus pseudoceanisediminis (Prokaryotes > Bacteria > Bacilli > Cytobacillus)
The steps and any description are KEGG's general ones. This genome's genes are matched to them by orthology.
Only part of this genome's gene assignments is listed here.

Reaction sequence 1 (genes listed for only part of it):
1. Palmitoyl-CoA => trans-Hexadec-2-enoyl-CoA. Palmitoyl-CoA + FAD <=> trans-Hexadec-2-enoyl-CoA + FADH2 (R01279, EC 1.3.8.7). Catalysed by acyl-CoA dehydrogenase: M5V91_07370.
2. trans-Hexadec-2-enoyl-CoA <=> (S)-3-Hydroxyhexadecanoyl-CoA. (S)-3-Hydroxyhexadecanoyl-CoA <=> trans-Hexadec-2-enoyl-CoA + H2O (R04738, EC 4.2.1.17). Catalysed by enoyl-CoA hydratase: M5V91_09395; enoyl-CoA hydratase: M5V91_27375.
3. (S)-3-Hydroxyhexadecanoyl-CoA <=> 3-Oxopalmitoyl-CoA. Reaction R04737.
4. 3-Oxopalmitoyl-CoA <=> Tetradecanoyl-CoA + Acetyl-CoA. Tetradecanoyl-CoA + Acetyl-CoA <=> CoA + 3-Oxopalmitoyl-CoA (R03991, EC 2.3.1.16). Catalysed by acetyl-CoA acyltransferase: M5V91_25400.
5. Tetradecanoyl-CoA => trans-Tetradec-2-enoyl-CoA. Tetradecanoyl-CoA + FAD <=> trans-Tetradec-2-enoyl-CoA + FADH2 (R03990, EC 1.3.8.7). Catalysed by acyl-CoA dehydrogenase: M5V91_07370.
6. trans-Tetradec-2-enoyl-CoA <=> (S)-3-Hydroxytetradecanoyl-CoA. (S)-3-Hydroxytetradecanoyl-CoA <=> trans-Tetradec-2-enoyl-CoA + H2O (R04740, EC 4.2.1.17). Catalysed by enoyl-CoA hydratase: M5V91_09395; enoyl-CoA hydratase: M5V91_27375.
7. (S)-3-Hydroxytetradecanoyl-CoA <=> 3-Oxotetradecanoyl-CoA. Reaction R04739.
8. 3-Oxotetradecanoyl-CoA <=> Lauroyl-CoA + Acetyl-CoA. Lauroyl-CoA + Acetyl-CoA <=> CoA + 3-Oxotetradecanoyl-CoA (R03858, EC 2.3.1.16). Catalysed by acetyl-CoA acyltransferase: M5V91_25400.
9. Lauroyl-CoA => 2-trans-Dodecenoyl-CoA. Lauroyl-CoA + FAD <=> 2-trans-Dodecenoyl-CoA + FADH2 (R03857, EC 1.3.8.7). Catalysed by acyl-CoA dehydrogenase: M5V91_07370.
10. 2-trans-Dodecenoyl-CoA <=> (S)-3-Hydroxydodecanoyl-CoA. (S)-3-Hydroxydodecanoyl-CoA <=> 2-trans-Dodecenoyl-CoA + H2O (R04170, EC 4.2.1.17). Catalysed by enoyl-CoA hydratase: M5V91_09395; enoyl-CoA hydratase: M5V91_27375.
11. (S)-3-Hydroxydodecanoyl-CoA <=> 3-Oxododecanoyl-CoA. Reaction R04741.
12. 3-Oxododecanoyl-CoA <=> Decanoyl-CoA + Acetyl-CoA. Decanoyl-CoA + Acetyl-CoA <=> CoA + 3-Oxododecanoyl-CoA (R04742, EC 2.3.1.16). Catalysed by acetyl-CoA acyltransferase: M5V91_25400.
13. Decanoyl-CoA => trans-Dec-2-enoyl-CoA. Decanoyl-CoA + FAD <=> trans-Dec-2-enoyl-CoA + FADH2 (R04754, EC 1.3.8.7). Catalysed by acyl-CoA dehydrogenase: M5V91_07370.
14. trans-Dec-2-enoyl-CoA <=> (S)-Hydroxydecanoyl-CoA. (S)-Hydroxydecanoyl-CoA <=> trans-Dec-2-enoyl-CoA + H2O (R04744, EC 4.2.1.17). Catalysed by enoyl-CoA hydratase: M5V91_09395; enoyl-CoA hydratase: M5V91_27375.
15. (S)-Hydroxydecanoyl-CoA <=> 3-Oxodecanoyl-CoA. Reaction R04743.
16. 3-Oxodecanoyl-CoA <=> Octanoyl-CoA + Acetyl-CoA. Octanoyl-CoA + Acetyl-CoA <=> CoA + 3-Oxodecanoyl-CoA (R03778, EC 2.3.1.16). Catalysed by acetyl-CoA acyltransferase: M5V91_25400.
17. Octanoyl-CoA => trans-Oct-2-enoyl-CoA. Octanoyl-CoA + FAD <=> trans-Oct-2-enoyl-CoA + FADH2 (R03777, EC 1.3.8.7). Catalysed by acyl-CoA dehydrogenase: M5V91_07370.
18. trans-Oct-2-enoyl-CoA <=> (S)-3-Hydroxyoctanoyl-CoA. (S)-3-Hydroxyoctanoyl-CoA <=> trans-Oct-2-enoyl-CoA + H2O (R04746, EC 4.2.1.17). Catalysed by enoyl-CoA hydratase: M5V91_09395; enoyl-CoA hydratase: M5V91_27375.
19. (S)-3-Hydroxyoctanoyl-CoA <=> 3-Oxooctanoyl-CoA. Reaction R04745.
20. 3-Oxooctanoyl-CoA <=> Hexanoyl-CoA + Acetyl-CoA. Hexanoyl-CoA + Acetyl-CoA <=> CoA + 3-Oxooctanoyl-CoA (R04747, EC 2.3.1.16). Catalysed by acetyl-CoA acyltransferase: M5V91_25400.
21. Hexanoyl-CoA => trans-Hex-2-enoyl-CoA. Hexanoyl-CoA + FAD <=> trans-Hex-2-enoyl-CoA + FADH2 (R04751, EC 1.3.8.1, 1.3.8.7). Catalysed by butyryl-CoA dehydrogenase: M5V91_23115; acyl-CoA dehydrogenase: M5V91_07370.
22. trans-Hex-2-enoyl-CoA <=> (S)-Hydroxyhexanoyl-CoA. (S)-Hydroxyhexanoyl-CoA <=> trans-Hex-2-enoyl-CoA + H2O (R04749, EC 4.2.1.17). Catalysed by enoyl-CoA hydratase: M5V91_09395.
23. (S)-Hydroxyhexanoyl-CoA <=> 3-Oxohexanoyl-CoA. Reaction R04748.
24. 3-Oxohexanoyl-CoA <=> Butanoyl-CoA + Acetyl-CoA. Acetyl-CoA + Butanoyl-CoA <=> CoA + 3-Oxohexanoyl-CoA (R01177, EC 2.3.1.16, 2.3.1.9). Catalysed by acetyl-CoA C-acetyltransferase: M5V91_14290, M5V91_23100; acetyl-CoA acyltransferase: M5V91_25400.
25. Butanoyl-CoA => Crotonoyl-CoA. Butanoyl-CoA + FAD <=> FADH2 + Crotonoyl-CoA (R01175, EC 1.3.8.1, 1.3.8.7). Catalysed by butyryl-CoA dehydrogenase: M5V91_23115; acyl-CoA dehydrogenase: M5V91_07370.
26. Crotonoyl-CoA <=> (S)-3-Hydroxybutanoyl-CoA. (S)-3-Hydroxybutanoyl-CoA <=> Crotonoyl-CoA + H2O (R03026, EC 4.2.1.17). Catalysed by enoyl-CoA hydratase: M5V91_09395; enoyl-CoA hydratase: M5V91_27375.
27. (S)-3-Hydroxybutanoyl-CoA <=> Acetoacetyl-CoA. Reaction R01975.
28. Acetoacetyl-CoA <=> Acetyl-CoA. 2 Acetyl-CoA <=> CoA + Acetoacetyl-CoA (R00238, EC 2.3.1.16, 2.3.1.9). Catalysed by acetyl-CoA C-acetyltransferase: M5V91_14290, M5V91_23100; acetyl-CoA acyltransferase: M5V91_25400.

Further reactions:
  Primary alcohol <=> Aldehyde. Primary alcohol + NAD+ <=> Aldehyde + NADH + H+ (R00623, EC 1.1.1.1). Catalysed by S-(hydroxymethyl)glutathione dehydrogenase / alcohol dehydrogenase: M5V91_16590.
  Aldehyde <=> Fatty acid. Aldehyde + NAD+ + H2O <=> Fatty acid + NADH + H+ (R00631, EC 1.2.1.3). Catalysed by aldehyde dehydrogenase (NAD+): M5V91_05955, M5V91_07775, M5V91_08485.

The pathway described above: Fatty acid degradation - Cytobacillus pseudoceanisediminis
KEGG pathway cpss00071
Class: Metabolism > Lipid metabolism

Modules complete in this genome:
  beta-Oxidation (M00087)
